A KEGG organism pathway
Organism: Salipaludibacillus sp. LMS25 (Prokaryotes > Bacteria > Bacilli > Salipaludibacillus)
Projected from a reference pathway through KEGG orthologs, so not all of it need apply to this organism.

Reactions
- 2-Oxo-3-hydroxy-4-phosphobutanoate <=> O-Phospho-4-hydroxy-L-threonine. O-Phospho-4-hydroxy-L-threonine + 2-Oxoglutarate <=> 2-Oxo-3-hydroxy-4-phosphobutanoate + L-Glutamate (R05085, EC 2.6.1.52). Catalysed by phosphoserine aminotransferase: serC (MM221_16865).
- D-Ribose 5-phosphate + D-Glyceraldehyde 3-phosphate + L-Glutamine => Pyridoxal phosphate. D-Ribose 5-phosphate + D-Glyceraldehyde 3-phosphate + L-Glutamine <=> Pyridoxal phosphate + L-Glutamate + 3 H2O + Orthophosphate (R10089, EC 4.3.3.6). Catalysed by pyridoxal 5'-phosphate synthase pdxS subunit: pdxS (MM221_08750); pyridoxal 5'-phosphate synthase pdxT subunit: pdxT (MM221_08755).
- O-Phospho-4-hydroxy-L-threonine => 4-Hydroxy-L-threonine. O-Phospho-4-hydroxy-L-threonine + H2O <=> 4-Hydroxy-L-threonine + Orthophosphate (R05086, EC 4.2.3.1). Catalysed by threonine synthase: thrC (MM221_07490).
- Pyridoxal => Pyridoxal phosphate. ATP + Pyridoxal <=> ADP + Pyridoxal phosphate (R00174, EC 2.7.1.35). Catalysed by pyridoxine kinase: pdxK (MM221_10765).
- Pyridoxine => Pyridoxine phosphate. ATP + Pyridoxine <=> ADP + Pyridoxine phosphate (R01909, EC 2.7.1.35). Catalysed by pyridoxine kinase: pdxK.
- Pyridoxamine => Pyridoxamine phosphate. ATP + Pyridoxamine <=> ADP + Pyridoxamine phosphate (R02493, EC 2.7.1.35). Catalysed by pyridoxine kinase: pdxK.

Compounds on the reference map, across all species
Pyridoxal phosphate; L-Glutamine; D-Ribose 5-phosphate; D-Glyceraldehyde 3-phosphate; Succinate semialdehyde; Pyridoxal; Glycolaldehyde; D-Erythrose 4-phosphate; Pyridoxine; Pyridoxamine; Pyridoxine phosphate; Pyridoxamine phosphate; 4-Pyridoxate; 4-Pyridoxolactone; 2-(Acetamidomethylene)succinate; 3-Hydroxy-2-methylpyridine-5-carboxylate; 4-Phospho-D-erythronate; 2-(Hydroxymethyl)-4-oxobutanoate; 3-Hydroxy-2-methylpyridine-4,5-dicarboxylate; 2-(Hydroxymethyl)-3-(acetamidomethylene)succinate; 3-Hydroxy-4-hydroxymethyl-2-methylpyridine-5-carboxylate; 2-Methyl-3-hydroxy-5-formylpyridine-4-carboxylate; Isopyridoxal; 5-Pyridoxolactone; 2-Oxo-3-hydroxy-4-phosphobutanoate; O-Phospho-4-hydroxy-L-threonine; 4-Hydroxy-L-threonine; 2-Amino-3-oxo-4-phosphonooxybutyrate; 3-Amino-2-oxopropyl phosphate

The pathway described above: Vitamin B6 metabolism - Salipaludibacillus sp. LMS25
KEGG pathway slms00750
Class: Metabolism > Metabolism of cofactors and vitamins

Modules complete in this genome
- Pyridoxal phosphate biosynthesis, R5P + glyceraldehyde-3P + glutamine => pyridoxal-P (M00916)

Related pathways
- Glycolysis / Gluconeogenesis; Pentose phosphate pathway; Glyoxylate and dicarboxylate metabolism; Butanoate metabolism; Thiamine metabolism
